Transport in Comamonas granuli NBRC 101663
Subsystem of EMBL GEMs Comamonas granuli NBRC 101663, a genome-scale metabolic model of Comamonas granuli NBRC 101663. It holds 44 reactions and 46 genes.
The model file names no subsystems; reactions are grouped by the subsystem or pathway that their identifiers have in BiGG, VMH, KEGG or MetaCyc, so a group may be only a fragment of its pathway.

1. 2 Phosphoglycolate transport inout via proton symport (2PGLYCt6)
   H+ [extracellular space] + 2-Phosphoglycolate [extracellular space] ⇌ 2-Phosphoglycolate [cytosol] + H+ [cytosol]

2. L-alanine transport via ABC system (ALAabc)
   ATP [cytosol] + H2O [cytosol] + L-Alanine [extracellular space] → ADP [cytosol] + L-Alanine [cytosol] + H+ [cytosol] + Phosphate [cytosol]
   Genes: (WP_042421954.1 and WP_042422023.1 and WP_042425189.1 and WP_042426760.1 and WP_084690527.1) or (WP_042421963.1 and WP_042426760.1 and WP_042426762.1 and WP_042426765.1 and WP_084690568.1)

3. L asparagine reversible transport via proton symport (ASNt2r)
   L-Asparagine [extracellular space] + H+ [extracellular space] ⇌ L-Asparagine [cytosol] + H+ [cytosol]

4. Calcium efflux  via ABC system (CA2abc1), EC 3.6.3, 3.6.3.8
   ATP [cytosol] + Calcium [cytosol] + H2O [cytosol] → ADP [cytosol] + H+ [cytosol] + Phosphate [cytosol] + Calcium [extracellular space]
   Genes: WP_042423063.1

5. Chloride transport via proton antiport (2:1) (periplasm) (CLt3r_2)
   H+ [cytosol] + 2 Chloride [extracellular space] ⇌ 2 Chloride [cytosol] + H+ [extracellular space]

6. Cobalt (Co+2) transport via diffusion (extracellular to cytoplasm) (COBALTt5)
   Co2+ [cytosol] ⇌ Co2+ [extracellular space]
   Genes: WP_042421877.1

7. Chromate transport out via proton antiport (CRO4t3)
   H+ [extracellular space] + Chromate [cytosol] → H+ [cytosol] + Chromate [extracellular space]
   Genes: WP_042423305.1 or WP_042423308.1

8. Copper export via ATPase (Cut1), EC 3.6.3.4
   ATP [cytosol] + Cu2+ [cytosol] + H2O [cytosol] → ADP [cytosol] + H+ [cytosol] + Phosphate [cytosol] + Cu2+ [extracellular space]
   Genes: WP_042422062.1 or WP_042427184.1

9. Diacetyl transport out via proton antiport (DACTt3)
   H+ [extracellular space] + Diacetyl [cytosol] → H+ [cytosol] + Diacetyl [extracellular space]

10. Iron (II) transport via ABC system (FE2abc)
   ATP [cytosol] + H2O [cytosol] + Fe2+ [extracellular space] → ADP [cytosol] + Fe2+ [cytosol] + H+ [cytosol] + Phosphate [cytosol]
   Genes: WP_042421440.1 or WP_042425049.1

11. Iron (III) transport via ABC system (FE3abc), EC 3.6.3.30
   ATP [cytosol] + H2O [cytosol] + Fe3+ [extracellular space] → ADP [cytosol] + Fe3+ [cytosol] + H+ [cytosol] + Phosphate [cytosol]
   Genes: WP_042421440.1

12. D-fructose transport via PEP:Pyr PTS (FRUpts)
   Phosphoenolpyruvate [cytosol] + D-Fructose [extracellular space] → D-Fructose 1-phosphate [cytosol] + Pyruvate [cytosol]
   Genes: WP_042425650.1

13. L-glutamine transport via ABC system (GLNabc), EC 3.6.3.21
   ATP [cytosol] + H2O [cytosol] + L-Glutamine [extracellular space] → ADP [cytosol] + L-Glutamine [cytosol] + H+ [cytosol] + Phosphate [cytosol]
   Genes: WP_042421614.1 and WP_042421907.1 and WP_042421910.1

14. L-glutamate transport via ABC system (GLUabc), EC 3.6.3.21
   ATP [cytosol] + H2O [cytosol] + L-Glutamate [extracellular space] → ADP [cytosol] + L-Glutamate [cytosol] + H+ [cytosol] + Phosphate [cytosol]
   Genes: WP_042421905.1 and WP_042421907.1

15. Glycine betaine transport via proton symport, reversible (GLYBt2r)
   Glycine betaine [extracellular space] + H+ [extracellular space] ⇌ Glycine betaine [cytosol] + H+ [cytosol]

16. Sn-Glycerol 3-phosphate transport via ABC system (GLYC3Pabc), EC 3.6.3.20
   ATP [cytosol] + H2O [cytosol] + Glycerol 3-phosphate [extracellular space] → ADP [cytosol] + Glycerol 3-phosphate [cytosol] + H+ [cytosol] + Phosphate [cytosol]
   Genes: WP_042427562.1 and WP_042427565.1 and WP_042427604.1 and WP_042428234.1

17. Glycerol-3-phosphate : phosphate antiporter (GLYC3Pt6)
   Phosphate [cytosol] + Glycerol 3-phosphate [extracellular space] → Glycerol 3-phosphate [cytosol] + Phosphate [extracellular space]

18. L-isoleucine transport via ABC system (ILEabc)
   ATP [cytosol] + H2O [cytosol] + L-Isoleucine [extracellular space] → ADP [cytosol] + H+ [cytosol] + L-Isoleucine [cytosol] + Phosphate [cytosol]
   Genes: (WP_042421954.1 and WP_042422023.1 and WP_042425189.1 and WP_042426760.1 and WP_084690527.1) or (WP_042421963.1 and WP_042426760.1 and WP_042426762.1 and WP_042426765.1 and WP_084690568.1)

19. Inositol transport in via proton symport (INSTt2)
   H+ [extracellular space] + Myo-Inositol [extracellular space] ⇌ H+ [cytosol] + Myo-Inositol [cytosol]

20. L-leucine transport via ABC system (LEUabc)
   ATP [cytosol] + H2O [cytosol] + L-Leucine [extracellular space] → ADP [cytosol] + H+ [cytosol] + L-Leucine [cytosol] + Phosphate [cytosol]
   Genes: (WP_042421954.1 and WP_042422023.1 and WP_042425189.1 and WP_042426760.1 and WP_084690527.1) or (WP_042421954.1 and WP_042422023.1 and WP_042426760.1 and WP_042429638.1 and WP_084690527.1) or (WP_042421963.1 and WP_042426760.1 and WP_042426762.1 and WP_042426765.1 and WP_084690568.1)

21. L lysine transport out via proton antiport reversible (LYSt3r)
   L-Lysine [cytosol] + H+ [extracellular space] → H+ [cytosol] + L-Lysine [extracellular space]
   Genes: WP_042422049.1

22. D malate transport in via proton symport (MAL_Dt2)
   H+ [extracellular space] + D-Malate [extracellular space] → H+ [cytosol] + D-Malate [cytosol]

23. Magnesium transport in/out via permease (no H+) (MGt5)
   Magnesium [extracellular space] → Magnesium [cytosol]
   Genes: WP_042421877.1

24. Manganese transport in via proton symport (MNt2)
   H+ [extracellular space] + Mn2+ [extracellular space] → H+ [cytosol] + Mn2+ [cytosol]

25. Molybdate transport via ABC system (MOBDabc), EC 3.6.3.29
   ATP [cytosol] + H2O [cytosol] + Molybdate [extracellular space] → ADP [cytosol] + H+ [cytosol] + Molybdate [cytosol] + Phosphate [cytosol]
   Genes: WP_042428959.1 and WP_042428962.1 and WP_042428965.1 and WP_042429029.1

26. Octadecanoate transport via proton symport (OCDCAt2pp)
   H+ [periplasm] + Octadecanoate (n-C18:0) [periplasm] → H+ [cytosol] + Octadecanoate (n-C18:0) [cytosol]
   Genes: WP_042421165.1

27. Octadecenoate transport via proton symport (OCDCEAt2pp)
   H+ [periplasm] + Octadecenoate (n-C18:1) [periplasm] → H+ [cytosol] + Octadecenoate (n-C18:1) [cytosol]
   Genes: WP_042421165.1

28. PACt2r
   H+ [extracellular space] + Phenylacetic acid [extracellular space] ⇌ H+ [cytosol] + Phenylacetic acid [cytosol]

29. Phosphate transport via ABC system (PIabc), EC 3.6.3.27
   ATP [cytosol] + H2O [cytosol] + Phosphate [extracellular space] → ADP [cytosol] + H+ [cytosol] + 2 Phosphate [cytosol]
   Genes: WP_042424296.1 and WP_042424298.1 and WP_042424301.1 and WP_084690601.1

30. Phosphate transport in/out via three Na+ symporter (PIt7)
   3 Sodium [extracellular space] + Phosphate [extracellular space] → 3 Sodium [cytosol] + Phosphate [cytosol]
   Genes: WP_042426086.1

31. SKMt2
   H+ [extracellular space] + Shikimate [extracellular space] ⇌ H+ [cytosol] + Shikimate [cytosol]
   Genes: WP_042424771.1

32. Sulfate transport in via proton symport (SO4t2)
   H+ [extracellular space] + Sulfate [extracellular space] → H+ [cytosol] + Sulfate [cytosol]
   Genes: WP_042426317.1

33. Sulfur diffusion (St)
   Sulfur [extracellular space] ⇌ Sulfur [cytosol]
   Genes: none (spontaneous)

34. Sulfate transport via ABC system (SULabc), EC 3.6.3.25
   ATP [cytosol] + H2O [cytosol] + Sulfate [extracellular space] → ADP [cytosol] + H+ [cytosol] + Phosphate [cytosol] + Sulfate [cytosol]
   Genes: WP_084690562.1 or (WP_042428959.1 and WP_042428962.1 and WP_042428965.1 and WP_042429029.1)

35. Taurine transport via ABC system (TAURabc), EC 3.6.3.36
   ATP [cytosol] + H2O [cytosol] + Taurine [extracellular space] → ADP [cytosol] + H+ [cytosol] + Phosphate [cytosol] + Taurine [cytosol]

36. Thiosulfate transport via ABC system (TSULabc), EC 3.6.3.25
   ATP [cytosol] + H2O [cytosol] + Thiosulfate [extracellular space] → ADP [cytosol] + H+ [cytosol] + Phosphate [cytosol] + Thiosulfate [cytosol]
   Genes: WP_084690562.1 or (WP_042428959.1 and WP_042428962.1 and WP_042428965.1 and WP_042429029.1)

37. Uracil transport in via proton symport (URAt2)
   H+ [extracellular space] + Uracil [extracellular space] → H+ [cytosol] + Uracil [cytosol]
   Genes: WP_042421997.1

38. Urate permease (URATEt_1)
   H+ [extracellular space] + Urate [extracellular space] ⇌ H+ [cytosol] + Urate [cytosol]
   Genes: WP_042426166.1

39. L-valine transport via ABC system (VALabc)
   ATP [cytosol] + H2O [cytosol] + L-Valine [extracellular space] → ADP [cytosol] + H+ [cytosol] + Phosphate [cytosol] + L-Valine [cytosol]
   Genes: (WP_042421954.1 and WP_042422023.1 and WP_042425189.1 and WP_042426760.1 and WP_084690527.1) or (WP_042421963.1 and WP_042426760.1 and WP_042426762.1 and WP_042426765.1 and WP_084690568.1)

40. Xanthine transport in via proton symport (XANt2)
   H+ [extracellular space] + Xanthine [extracellular space] → H+ [cytosol] + Xanthine [cytosol]
   Genes: WP_042426166.1

41. Citrate transport in via Zn complex (CITt15)
   Citrate [extracellular space] + H+ [extracellular space] + Zinc [extracellular space] → Citrate [cytosol] + H+ [cytosol] + Zinc [cytosol]

42. Zinc transport out via antiport (ZN2t4)
   Zinc [cytosol] + H+ [extracellular space] + Potassium [extracellular space] → H+ [cytosol] + Potassium [cytosol] + Zinc [extracellular space]
   Genes: WP_084690641.1

43. Nitrite transport in via proton symport, reversible (NO2t2r)
   H+ [extracellular space] + Nitrite [extracellular space] ⇌ H+ [cytosol] + Nitrite [cytosol]
   Genes: WP_042425778.1

44. Nitrate transport in via nitrite antiport (NO3t7)
   Nitrite [cytosol] + Nitrate [extracellular space] → Nitrate [cytosol] + Nitrite [extracellular space]
   Genes: WP_042422028.1 or WP_042425778.1